Glutathione biosynthesis in Paenilisteria rocourtiae

Class: Sulfur metabolism. Proteins placed by automatic annotation (unreviewed entries).

Sub-pathway: glutathione from L-cysteine and L-glutamate
Step 1 of 2: glutamate--cysteine ligase (EC 6.3.2.2); glutathione synthase (EC 6.3.2.3). Genes: gshAB (DFP96_11244, A0A4R6ZH87)
  L-cysteine + L-glutamate + ATP = gamma-L-glutamyl-L-cysteine + ADP + phosphate + H(+) [RHEA:13285]
  gamma-L-glutamyl-L-cysteine + glycine + ATP = glutathione + ADP + phosphate + H(+) [RHEA:13557]
